Protein modification > phosphorylation > TKL protein kinase superfamily > protein kinase (LRR-XI)
Brachypodium distachyon, MapMan bin assignment (PLAZA 5.0)

Identifier: 18.4.1.11
Parent bin: Protein modification > phosphorylation > TKL protein kinase superfamily

Genes assigned to this bin (27):
LOC100843232, LOC100844382, Bradi5g15070, LOC100838979, LOC100843123, LOC100830868, LOC100823805, LOC100834954, LOC100836120, LOC100828440, LOC100835757, LOC100841261, LOC100839339, LOC100832338, LOC100836856, LOC100843444, LOC100823273, LOC100840570, LOC100826773, LOC100826148, LOC100846260, LOC104581833, LOC100835384, LOC112268499, LOC100827326,
LOC100827531, LOC100823763
